Methylamine degradation in Evansella caseinilytica

Class: One-carbon metabolism. Proteins placed by automatic annotation (unreviewed entries).

Other members. Genes: SAMN05421736_101937 (A0A1H3IV88)
